Acetyl-CoA biosynthesis in Flagellimonas pacifica

Class: Metabolic intermediate biosynthesis. Proteins placed by automatic annotation (unreviewed entries).

Sub-pathway: acetyl-CoA from acetate
Step 1 of 2: acetate kinase (EC 2.7.2.1). Genes: ackA (SAMN06265377_3224, A0A285N030)
  acetate + ATP = acetyl phosphate + ADP [RHEA:11352]
